MapMan bin: RNA processing > pre-mRNA splicing > U1/U2/U4/U5-associated Sm accessory ribonucleoprotein complex > component Sm-D1
Species: Actinidia chinensis
Database: MapMan bin assignment (PLAZA 5.0)
Identifier: 16.2.2.2
Parent bin: RNA processing > pre-mRNA splicing > U1/U2/U4/U5-associated Sm accessory ribonucleoprotein complex

Genes assigned to this bin (3):
- Actinidia00834
- Actinidia10586
- Actinidia21105
